5-methoxycarbonylmethyl-2-thiouridine-tRNA biosynthesis in Sistotremastrum niveocremeum HHB9708

Class: tRNA modification. Proteins placed by automatic annotation (unreviewed entries).

Member: tRNA carboxymethyluridine synthase (EC 2.3.1.311). Genes: SISNIDRAFT_475589 (A0A164QUF8)
  uridine(34) in tRNA + acetyl-CoA + S-adenosyl-L-methionine + H2O = 5-(carboxymethyl)uridine(34) in tRNA + 5'-deoxyadenosine + L-methionine + CoA + 2 H(+) [RHEA:61020]
Other members. Genes: UBA4 (SISNIDRAFT_455810, A0A164TRN7), NCS2 (SISNIDRAFT_550573, A0A164TSD3), SISNIDRAFT_508482 (A0A164U703), SISNIDRAFT_486060 (A0A164UDE3), SISNIDRAFT_483481 (A0A164XKV5), URM1 (SISNIDRAFT_407074, A0A164YJ44), NCS6 (SISNIDRAFT_405356, A0A164ZI16), SISNIDRAFT_481770 (A0A164ZNK5), SISNIDRAFT_477283 (A0A164ZR07)
